Peptidyl-diphthamide biosynthesis in Brachypodius melanocephalos

Class: Protein modification. Proteins placed by automatic annotation (unreviewed entries).

Member: diphthine--ammonia ligase (EC 6.3.1.14). Genes: Dph6 (BRAATR_R00040, A0A7K7LYT6)
  diphthine-[translation elongation factor 2] + NH4(+) + ATP = diphthamide-[translation elongation factor 2] + AMP + diphosphate + H(+) [RHEA:19753]
Member: 2-(3-amino-3-carboxypropyl)histidine synthase (EC 2.5.1.108). Genes: Dph1 (BRAATR_R12681, A0A7K7MBG1)
  L-histidyl-[translation elongation factor 2] + S-adenosyl-L-methionine = 2-[(3S)-amino-3-carboxypropyl]-L-histidyl-[translation elongation factor 2] + S-methyl-5'-thioadenosine + H(+) [RHEA:36783]
Member: diphthine methyl ester synthase (EC 2.1.1.314). Genes: Dph5 (BRAATR_R11295, A0A7K7LSH8)
  2-[(3S)-amino-3-carboxypropyl]-L-histidyl-[translation elongation factor 2] + 4 S-adenosyl-L-methionine = diphthine methyl ester-[translation elongation factor 2] + 4 S-adenosyl-L-homocysteine + 3 H(+) [RHEA:42652]
Other members. Genes: Dph2 (BRAATR_R04404, A0A7K7LSB8)
